Pathway: SNARE interactions in vesicular transport - Drosophila grimshawi
KEGG pathway dgr04130
Organism: Drosophila grimshawi (Eukaryotes > Animals > Insects > Diptera)
Genes are placed on KEGG's reference pathway by orthology. The organism may not use every step.
Class: Genetic Information Processing > Folding, sorting and degradation

Interactions and regulation (reference wiring, genes placed by orthology)
- Key: -> activation, -| inhibition, => induced expression, =| repressed expression, --- binding, -+- dissociation, ..> indirect effect, -/- lost interaction, ... state change.
- Syb/6557302 [VAMP2] -> Syx1A
- Ykt6 -> the complex of Vti1a/Vti1b + 6557162 [STX8] + Syx7
- Bet1 -> the complex of Sec22 + Membrin + Syx5
- Sec22 -> the complex of Sec20 + Use1 + Syx18

Genes
- Syx1A (116805492): syntaxin-1A [K04560]
- Syx7 (6557526): syntaxin-7 [K08488]
- Syx16 (6565094): syntaxin-16 [K08489]
- Syx5 (6562083): syntaxin-5 [K08490]
- Syx17 (6558859): syntaxin-17 [K08491]
- Syx18 (6563968): uncharacterized protein LOC6563968 [K08492]
- Vti1a (6556784): vesicle transport through interaction with t-SNAREs homolog 1A [K08493]
- Vti1b (6563760): vesicle transport through interaction with t-SNAREs homolog 1B [K08493]
- Gos28 (6563475): Golgi SNAP receptor complex member 1 [K08495]
- Membrin (6558523): probable Golgi SNAP receptor complex member 2 [K08496]
- Sec20 (6567944): vesicle transport protein SEC20 [K08497]
- 6561025: syntaxin-6 [K08498]
- 6557162: probable syntaxin-8B [K08501]
- Bet1 (6558184): BET1 homolog [K08504]
- Use1 (6558368): vesicle transport protein USE1 [K08507]
- Snap29 (6568873): synaptosomal-associated protein 29 [K08509]
- 6557302: vesicle-associated membrane protein 2 isoform X1 [K13504]
- Syb (6561157): synaptobrevin isoform X1 [K13504]
- Vamp7 (6561110): vesicle-associated membrane protein 7 [K08515]
- Ykt6 (6564833): synaptobrevin homolog YKT6 [K08516]
- Sec22 (6565504): vesicle-trafficking protein SEC22b-B [K08517]
